Propanoyl-CoA degradation in Strongyloides papillosus

Class: Metabolic intermediate metabolism. Proteins placed by automatic annotation (unreviewed entries).

Sub-pathway: succinyl-CoA from propanoyl-CoA
Step 1 of 3: propionyl-CoA carboxylase (EC 6.4.1.3). Genes: A0A0N5BNH7
  propanoyl-CoA + hydrogencarbonate + ATP = (S)-methylmalonyl-CoA + ADP + phosphate + H(+) [RHEA:23720]
  butanoyl-CoA + hydrogencarbonate + ATP = (2S)-ethylmalonyl-CoA + ADP + phosphate + H(+) [RHEA:59520]
